Organism: Candidatus Methanobinarius endosymbioticus. Proteins placed by automatic annotation (unreviewed entries).

Sub-pathway: S-adenosyl-L-methionine from L-methionine
Step 1 of 1: methionine adenosyltransferase (EC 2.5.1.6). Genes: mat (ALNOE001_16380, A0A366M8X3)
  L-methionine + ATP + H2O = S-adenosyl-L-methionine + phosphate + diphosphate [RHEA:21080]

Not placed at a step:
Member: adenosine deaminase (EC 3.5.4.4); S-adenosylhomocysteine deaminase (EC 3.5.4.28); S-methyl-5'-thioadenosine deaminase (EC 3.5.4.31); 5'-deoxyadenosine deaminase (EC 3.5.4.41). Genes: dadD_2 (ALNOE001_12750, A0A366MBU2)
  adenosine + H2O + H(+) = inosine + NH4(+) [RHEA:24408]
  S-adenosyl-L-homocysteine + H2O + H(+) = S-inosyl-L-homocysteine + NH4(+) [RHEA:20716]
  S-methyl-5'-thioadenosine + H2O + H(+) = S-methyl-5'-thioinosine + NH4(+) [RHEA:25025]
  5'-deoxyadenosine + H2O + H(+) = 5'-deoxyinosine + NH4(+) [RHEA:42892]
Member: S-inosyl-L-homocysteine hydrolase (EC 3.13.1.9). Genes: ahcY (ALNOE001_21740, A0A366M9L7)
  S-inosyl-L-homocysteine + H2O = L-homocysteine + inosine [RHEA:59828]

Pathway: S-adenosyl-L-methionine biosynthesis (amino-acid biosynthesis) in Candidatus Methanobinarius endosymbioticus.
